Organism: Clostridium thermobutyricum. Proteins placed by automatic annotation (unreviewed entries).

Sub-pathway: AMP from IMP
Step 1 of 2: adenylosuccinate synthase (EC 6.3.4.4). Genes: purA (HMPREF1092_02714, N9WBJ2)
  IMP + L-aspartate + GTP = N(6)-(1,2-dicarboxyethyl)-AMP + GDP + phosphate + 2 H(+) [RHEA:15753]
Step 2 of 2: adenylosuccinate lyase (EC 4.3.2.2). Genes: HMPREF1092_01046 (N9Y1W1)
  (2S)-2-[5-amino-1-(5-phospho-beta-D-ribosyl)imidazole-4-carboxamido]succinate = 5-amino-1-(5-phospho-beta-D-ribosyl)imidazole-4-carboxamide + fumarate [RHEA:23920]
  N(6)-(1,2-dicarboxyethyl)-AMP = fumarate + AMP [RHEA:16853]

Pathway: AMP biosynthesis via de novo pathway (purine metabolism) in Clostridium thermobutyricum.
